Glycine and Serine Metabolism in Paenibacillus pabuli NBRC 13638
Subsystem of EMBL GEMs Paenibacillus pabuli NBRC 13638, a genome-scale metabolic model of Paenibacillus pabuli NBRC 13638. It holds 10 reactions and 15 genes.
The model file names no subsystems; reactions are grouped by the subsystem or pathway that their identifiers have in BiGG, VMH, KEGG or MetaCyc, so a group may be only a fragment of its pathway.

- NADP+ + D-Serine ⇌ 2-Aminomalonate semialdehyde + H+ + NADPH in the cytosol. D-serine dehydrogenase, encoded by WP_062323328.1 or WP_062327851.1.
- NADP+ + L-Serine ⇌ 2-Aminomalonate semialdehyde + H+ + NADPH in the cytosol. L-serine dehydrogenase (EC 1.1.1.276), encoded by WP_062320917.1 or WP_062323328.1 or WP_062327851.1.
- 3-Phospho-D-glycerate + NAD+ → 3-Phosphohydroxypyruvate + H+ + NADH in the cytosol. Phosphoglycerate dehydrogenase (EC 1.1.1.95), encoded by WP_062318746.1 or WP_062323355.1 or WP_062327295.1.
- 3-Phosphohydroxypyruvate + L-Glutamate → 2-Oxoglutarate + O-Phospho-L-serine in the cytosol. Phosphoserine transaminase (EC 2.6.1.52), encoded by WP_062320090.1.
- H2O + O-Phospho-L-serine → Phosphate + L-Serine in the cytosol. Phosphoserine phosphatase (L-serine) (EC 3.1.3.3), encoded by WP_068964204.1.
- L-Serine + 5,6,7,8-Tetrahydrofolate ⇌ Glycine + H2O + 5,10-Methylenetetrahydrofolate in the cytosol. Glycine hydroxymethyltransferase, reversible (EC 2.1.2.1), encoded by WP_062321688.1.
- Acetyl-CoA + Glycine ⇌ L-2-Amino-3-oxobutanoate + CoA in the cytosol. Glycine C-acetyltransferase (EC 2.3.1.37), encoded by WP_062323247.1.
- L-Serine → Ammonium + Pyruvate in the cytosol. L-serine deaminase (EC 4.3.1.19), encoded by WP_062322582.1 and WP_062322584.1.
- H2O + O2 + Sarcosine → Formaldehyde + Glycine + Hydrogen peroxide in the cytosol. Sarcosine oxidase (EC 1.5.3.1), encoded by WP_062325399.1 or WP_062329059.1.
- NAD+ + L-Threonine → L-2-Amino-3-oxobutanoate + H+ + NADH in the cytosol. L-threonine dehydrogenase (EC 1.1.1.103), encoded by WP_062318893.1.

Genes: WP_062323328.1, WP_062327851.1, WP_062321688.1, WP_062323247.1, WP_062320917.1, WP_062318746.1, WP_062323355.1, WP_062327295.1, WP_062320090.1, WP_068964204.1, WP_062325399.1, WP_062329059.1, WP_062322582.1, WP_062322584.1, WP_062318893.1